S-adenosyl-L-methionine biosynthesis in Drosophila grimshawi

Class: Amino-acid biosynthesis. Proteins placed by automatic annotation (unreviewed entries).

Sub-pathway: S-adenosyl-L-methionine from L-methionine
Step 1 of 1: methionine adenosyltransferase (EC 2.5.1.6). Genes: Dgri\GH10060 (Dgri_GH10060, B4JD51)
  L-methionine + ATP + H2O = S-adenosyl-L-methionine + phosphate + diphosphate [RHEA:21080]
